# Taylorella equigenitalis KLA6

Carbohydrate-active enzymes of this genome, by CAZy family (locus or protein name [GenBank protein]).
Taxonomy ID: 29575
Lineage: cellular organisms; Bacteria; Pseudomonadati; Pseudomonadota; Betaproteobacteria; Burkholderiales; Alcaligenaceae; Taylorella
Glycoside Hydrolases (GH) in 7 proteins; GlycosylTransferases (GT) in 15 proteins; Carbohydrate Esterases (CE) in 1 proteins; Carbohydrate-Binding Modules (CBM) in 3 proteins

GH3
  KLA6_04305 (NagZ) [XBA70957.1]
GH23+CBM50+CBM50
  KLA6_06495 [XBA71358.1]
GH31
  KLA6_06050 [XBA71276.1]
GH102
  KLA6_01050 [XBA71780.1]
GH103
  KLA6_02600 [XBA72063.1]
GHnc
  KLA6_04150 [XBA70927.1]
  KLA6_03940 (MltG) [XBA70886.1]
GT1
  KLA6_02955 [XBA72129.1]
GT4
  KLA6_01885 [XBA71930.1]
  KLA6_01905 [XBA71934.1]
  KLA6_01930 [XBA71939.1]
GT9
  KLA6_00260 (WaaC) [XBA71626.1]
  KLA6_04100 [XBA70917.1]
GT19
  KLA6_03880 (LpxB) [XBA70874.1]
GT28
  KLA6_06110 (MurG) [XBA71288.1]
GT30
  KLA6_00265 [XBA71627.1]
GT51
  KLA6_07095 [XBA71470.1]
GT104
  KLA6_02915 (EarP) [XBA72121.1]
GT119
  KLA6_06115 (FtsW) [XBA71289.1]
  KLA6_00785 (RodA) [XBA71728.1]
GT121
  KLA6_05795 [XBA71232.1]
GTnc
  KLA6_03495 [XBA72231.1]
CE11
  KLA6_06080 (LpxC) [XBA71282.1]
CBM50
  KLA6_04555 [XBA71005.1]
  KLA6_01485 (LysM) [XBA71858.1]